A KEGG organism pathway
Organism: Bacteroides pectinophilus (Prokaryotes > Bacteria > Clostridia > unclassified Eubacteriales)
Derived from the reference map by orthology, which does not show that the pathway is active here.

Reactions:
- L-Glutamate => L-Glutamyl 5-phosphate. ATP + L-Glutamate <=> ADP + L-Glutamyl 5-phosphate (R00239, EC 2.7.2.11). Catalysed by glutamate 5-kinase: proB (NQ488_07040).
- L-Glutamyl 5-phosphate => L-Glutamate 5-semialdehyde. L-Glutamate 5-semialdehyde + Orthophosphate + NADP+ <=> L-Glutamyl 5-phosphate + NADPH + H+ (R03313, EC 1.2.1.41). Catalysed by glutamate-5-semialdehyde dehydrogenase: NQ488_07060.

This pathway is Carbapenem biosynthesis - Bacteroides pectinophilus.
KEGG pathway bpen00332
Class: Metabolism > Biosynthesis of other secondary metabolites

Carbapenems are broad-spectrum beta-lactam antibiotics, which are often considered as the antibiotics of last resort. A naturally occurring carbapenem, thienamycin, was first discovered in Streptomyces cattleya. This diagram shows how a simple carbapenem, carbapenem-3-carboxylate, is synthesized from malonyl-CoA and pyrroline-5-carboxylate. For structurally complex carbapenems, such as thienamycin, olivanic acid, epi-thienamycin and carbapenems of the OA-6129 group, uncertainty remains about the mechanism and timing for the inversion of the C-5 carbapenam bridgehead, the desaturation of the C-2/C-3 bond and the attachment of the C-2 and C-6 side chains.
